# Mycobacterium tuberculosis 0A092DS

Carbohydrate-active enzymes of this genome, by CAZy family (locus or protein name [GenBank protein]).
Taxonomy ID: 1773
Lineage: cellular organisms; Bacteria; Bacillati; Actinomycetota; Actinomycetes; Mycobacteriales; Mycobacteriaceae; Mycobacterium; complex; Mycobacterium tuberculosis
Glycoside Hydrolases (GH) in 28 proteins; GlycosylTransferases (GT) in 44 proteins; Carbohydrate Esterases (CE) in 14 proteins; Carbohydrate-Binding Modules (CBM) in 5 proteins

GH3
  IU14_20965 [AIH80398.1]
GH5
  IU14_02750 [AIH77269.1]
GH6
  IU14_20020 [AIH80233.1]
GH12
  IU14_13605 (fragment) [AIH79158.1]
GH13
  IU14_04230 [AIH77533.1]
  IU14_20380 [AIH80295.1]
  IU14_05510 [AIH77764.1]
  IU14_10360 [AIH78602.1]
GH15
  IU14_09985 [AIH78532.1]
GH16
  IU14_21445 [AIH80472.1]
GH57
  IU14_03100 [AIH77333.1]
GH65
  IU14_16850 [AIH79682.1]
  IU14_07825 [AIH78157.1]
GH76
  IU14_00180 [AIH76798.1]
GH77
  IU14_06600 [AIH77949.1]
GH92
  IU14_01330 [AIH77011.1]
GH183
  IU14_06485 [AIH77933.1]
  IU14_18495 [AIH79963.1]
GHnc
  IU14_03680 [AIH77437.1]
  IU14_14010 [AIH79224.1]
  IU14_19525 [AIH80142.1]
  IU14_10250 [AIH78582.1]
  IU14_07115 [AIH78041.1]
  IU14_09900 [AIH78518.1]
  IU14_10655 [AIH78649.1]
GT1
  IU14_12985 [AIH79049.1]
  IU14_05320 [AIH77728.1]
  IU14_05330 [AIH77730.1]
  IU14_13000 [AIH79052.1]
GT2
  IU14_01800 [AIH77098.1]
  IU14_05300 [AIH77724.1]
  IU14_12975 [AIH79047.1]
  IU14_05325 [AIH77729.1]
  IU14_01090 [AIH76967.1]
  IU14_05195 [AIH77703.1]
  IU14_05280 [AIH77720.1]
  IU14_19055 [AIH80067.1]
  IU14_05270 [AIH77718.1]
  IU14_18080 [AIH79891.1]
  IU14_15850 [AIH79533.1]
  IU14_08070 [AIH80502.1]
  IU14_05290 [AIH77722.1]
  IU14_18920 [AIH80040.1]
  IU14_18945 [AIH80045.1]
GT4
  IU14_03585 [AIH77420.1]
  IU14_03095 [AIH77332.1]
  IU14_08815 [AIH78330.1]
  IU14_20895 [AIH80386.1]
  IU14_00800 [AIH76914.1]
  IU14_01180 [AIH76984.1]
  IU14_11120 [AIH78730.1]
GT20
  IU14_17340 [AIH79763.1]
GT28
  IU14_08640 [AIH78300.1]
GT35
  IU14_04235 [AIH77534.1]
GT39
  IU14_14115 [AIH79242.1]
GT51
  IU14_18355 [AIH79938.1]
  IU14_19965 [AIH80222.1]
GT53
  IU14_18990 [AIH80054.1]
  IU14_18980 [AIH80052.1]
  IU14_18985 [AIH80053.1]
GT81
  IU14_03565 [AIH77416.1]
GT83
  IU14_05810 [AIH77820.1]
GT85
  IU14_18975 [AIH80051.1]
GT87
  IU14_08780 [AIH78323.1]
  IU14_03325 (PimE) [AIH77371.1]
GT89
  IU14_19040 [AIH80064.1]
GT119
  IU14_08645 [AIH78301.1]
  IU14_19790 [AIH80189.1]
GTnc
  IU14_11470 [AIH78788.1]
CE1
  IU14_19035 [AIH80063.1]
  IU14_14465 (fragment) [AIH79292.1]
  IU14_20395 [AIH80298.1]
  IU14_07125 [AIH78043.1]
  IU14_19030 [AIH80062.1]
CE4
  IU14_13570 [AIH79152.1]
CE5
  IU14_18585 (fragment) [AIH79979.1]
  IU14_17155 [AIH79730.1]
  IU14_09395 [AIH78431.1]
  IU14_17150 [AIH79729.1]
  IU14_07700 [AIH78133.1]
CE9
  IU14_16380 [AIH79623.1]
CE14
  IU14_03385 [AIH77382.1]
  IU14_13655 [AIH79166.1]
CBM2
  IU14_07720 [AIH78137.1]
CBM13
  IU14_04725 [AIH77623.1]
CBM48+GH13
  IU14_05515 [AIH77765.1]
  IU14_04225 [AIH77532.1]
  IU14_05505 [AIH77763.1]